Hexose metabolism in Echinicola strongylocentroti

Class: Carbohydrate metabolism. Proteins placed by automatic annotation (unreviewed entries).

Member: aldose 1-epimerase (EC 5.1.3.3). Genes: DN752_04935 (A0A2Z4IFZ8), DN752_08885 (A0A2Z4IHL8), DN752_09840 (A0A2Z4IIP8)
  alpha-D-glucose = beta-D-glucose [RHEA:10264]
